Isopentenyl diphosphate biosynthesis via DXP pathway in Jiangella alkaliphila

Class: Isoprenoid biosynthesis. Proteins placed by automatic annotation (unreviewed entries).

Sub-pathway: isopentenyl diphosphate from 1-deoxy-D-xylulose 5-phosphate
Step 1 of 6: 1-deoxy-D-xylulose-5-phosphate reductoisomerase (EC 1.1.1.267). Genes: dxr (SAMN04488563_5185, A0A1H2L6E3)
  2-C-methyl-D-erythritol 4-phosphate + NADP(+) = 1-deoxy-D-xylulose 5-phosphate + NADPH + H(+) [RHEA:13717]
Step 2 of 6: 2-C-methyl-D-erythritol 4-phosphate cytidylyltransferase (EC 2.7.7.60). Genes: ispD (SAMN04488563_1701, A0A1H2IGM6)
  2-C-methyl-D-erythritol 4-phosphate + CTP + H(+) = 4-CDP-2-C-methyl-D-erythritol + diphosphate [RHEA:13429]
Step 3 of 6: 4-(cytidine 5'-diphospho)-2-C-methyl-D-erythritol kinase (EC 2.7.1.148). Genes: ispE (SAMN04488563_2123, A0A1H2IYD9)
  4-CDP-2-C-methyl-D-erythritol + ATP = 4-CDP-2-C-methyl-D-erythritol 2-phosphate + ADP + H(+) [RHEA:18437]
Step 4 of 6: 2-C-methyl-D-erythritol 2,4-cyclodiphosphate synthase (EC 4.6.1.12). Genes: ispF (SAMN04488563_1702, A0A1H2IGJ2)
  4-CDP-2-C-methyl-D-erythritol 2-phosphate = 2-C-methyl-D-erythritol 2,4-cyclic diphosphate + CMP [RHEA:23864]
Step 5 of 6: (E)-4-hydroxy-3-methylbut-2-enyl-diphosphate synthase (flavodoxin) (EC 1.17.7.3). Genes: ispG (SAMN04488563_5183, A0A1H2L6M9)
  (2E)-4-hydroxy-3-methylbut-2-enyl diphosphate + oxidized [flavodoxin] + H2O + 2 H(+) = 2-C-methyl-D-erythritol 2,4-cyclic diphosphate + reduced [flavodoxin] [RHEA:43604]
Step 6 of 6: 4-hydroxy-3-methylbut-2-enyl diphosphate reductase (EC 1.17.7.4). Genes: ispH (SAMN04488563_2482, A0A1H2JAD6)
  dimethylallyl diphosphate + 2 oxidized [2Fe-2S]-[ferredoxin] + H2O = (2E)-4-hydroxy-3-methylbut-2-enyl diphosphate + 2 reduced [2Fe-2S]-[ferredoxin] + 2 H(+) [RHEA:24825]
  isopentenyl diphosphate + 2 oxidized [2Fe-2S]-[ferredoxin] + H2O = (2E)-4-hydroxy-3-methylbut-2-enyl diphosphate + 2 reduced [2Fe-2S]-[ferredoxin] + 2 H(+) [RHEA:24488]
